Protein biosynthesis > translation initiation > mRNA loading > eIF-iso4F unwinding complex > component eIF-iso4G
Triticum dicoccoides, MapMan bin assignment (PLAZA 5.0)

Identifier: 17.4.2.4.2
Parent bin: Protein biosynthesis > translation initiation > mRNA loading > eIF-iso4F unwinding complex

Genes assigned to this bin (2):
- TRIDC2AG051470
- TRIDC2BG054680
